Menaquinone biosynthesis in Chitinibacter bivalviorum 2T18

Genome GCF_013403565.1 (Betaproteobacteria); 5 of 12 orthologous groups present.

- MenH, 2-succinyl-6-hydroxy-2,4-cyclohexadiene-1-carboxylate synthase (COG0596; EC 4.2.99.20): HQ393_RS02190 (WP_179357237.1, 260 aa), HQ393_RS08305 (WP_179358324.1, 264 aa)
  5-enolpyruvoyl-6-hydroxy-2-succinyl-cyclohex-3-ene-1-carboxylate = (1R,6R)-6-hydroxy-2-succinyl-cyclohexa-2,4-diene-1-carboxylate + pyruvate
- MenE/FadK, O-succinylbenzoic acid-CoA ligase (COG0318; EC 6.2.1.26): HQ393_RS05405 (WP_179357817.1, 555 aa), HQ393_RS13780 (WP_218871183.1, 714 aa)
  2-succinylbenzoate + ATP + CoA = 2-succinylbenzoyl-CoA + AMP + diphosphate
- FadM, 1,4-dihydroxy-2-naphthoyl-CoA hydrolase (COG0824; EC 3.1.2.28): HQ393_RS02035 (WP_179357208.1, 143 aa), HQ393_RS03660 (WP_179357503.1, 143 aa)
  1,4-dihydroxy-2-naphthoyl-CoA + H2O = 1,4-dihydroxy-2-naphthoate + CoA + H(+)
- Add, 6-amino-6-deoxyfutalosine deaminase (COG1816; EC 3.5.4.40): HQ393_RS06785 (WP_246307972.1, 338 aa), HQ393_RS17345 (WP_179358572.1, 338 aa)
  6-amino-6-deoxyfutalosine + H2O + H(+) = futalosine + NH4(+)
- MtnN, Futalosine hydrolase (COG0775; EC 3.2.2.26): HQ393_RS12950 (WP_179355576.1, 201 aa)
  futalosine + H2O = dehypoxanthine futalosine + hypoxanthine
Not found in this genome: MenF (COG1169), MenD (COG1165), MenC (COG1441), MenB (COG0447), MenA (COG1575), MqnA (COG1427), MqnD (COG2107)
